# Lipid metabolism > fatty acid metabolism > plastidial fatty acid synthase (ptFAS) system > elongation of exogenous fatty acid chains > medium-chain acyl-ACP synthetase

Organism: Beta vulgaris subsp. vulgaris
Source: MapMan bin assignment (MapMan store resource 534)

Genes assigned to this bin (1):
- bv3_065110_mafz

Identifier: 5.1.4.6.1
Parent bin: Lipid metabolism > fatty acid metabolism > plastidial fatty acid synthase (ptFAS) system > elongation of exogenous fatty acid chains
